Clusters of the STRING functional association network
Organism: Rhodobacter capsulatus SB 1003
Each line gives the genes, then the name.

grxC, ADE83964.1, ADE83965.1, ADE84224.1, gshB, ADE84312.1, ADE84313.1, ADE84315.1, bsaA1, ADE85259.1, gor, bsaA2, ADE86415.1, ADE86490.1, chaC, ADE87137.1 -> Glutathione metabolism, and Glutaredoxin
gshB, bsaA1, ADE85259.1, gor, ADE86415.1, ADE86490.1, ADE87137.1 -> Glutathione metabolism
grxC, ADE83964.1, ADE83965.1, ADE84312.1, ADE84313.1, ADE84315.1 -> Mixed, incl. Glutaredoxin, and Carbon-nitrogen hydrolase
msrA1, ADE86982.1, msrB1, msrB2, msrA2 -> Oxidoreductase activity, acting on a sulfur group of donors, disulfide as acceptor
ccmE, ccmA, ccmB, ccmC, ccmD, ccmG, ccdA, cycH, yqgF, ADE86049.1, ccmF, ccmH, dsbE -> Cytochrome complex assembly
ccmE, ccmA, ccmB, ccmC, ccmD, ccmG, ccmF, ccmH -> Cytochrome c-type biogenesis
ADE86276.1, yacG, rng, maf, infA, ADE86281.1, ADE86282.1, ADE86283.1, ADE86284.1, ADE86285.1, arsC, ADE86287.1, ADE86289.1, ADE86290.1, murA, ADE86292.1, ADE86293.1, ADE86294.1, ADE86295.1 -> Mixed, incl. Ribosomal protein S1-like RNA-binding domain, and GNAT domain
yacG, rng, maf, infA, ADE86281.1, ADE86282.1, ADE86283.1 -> Mixed, incl. Ribosomal protein S1-like RNA-binding domain, and Maf-like protein
arsC, ADE86287.1, ADE86289.1, ADE86290.1, murA, ADE86292.1 -> Mixed, incl. Enolpyruvate transferase domain, and Blockage of phagosome acidification
kdsD, ADE83882.1, kdsB, ADE83910.1, lpxK, kdtA1, mipZ, ADE84243.1, ADE84244.1, kdtA2, kdtA3, lpxC, comL, ADE85190.1, ADE85317.1, ADE85318.1, yaeT, lpxA, ADE85381.1, lpxB, lpxD, ADE85652.1, ADE85878.1, ADE86033.1, exbB, exbD1, tonB, ADE86211.1, ADE86212.1, ADE86336.1, ksgA, pdxA, surA, lptD, ADE86423.1, ADE86424.1, kdsA, ADE86834.1, gcvT2, ADE86886.1, ADE86887.1, tilS, cpoB, pal, tolB, tolA, exbD2, tolQ, ybgC, ADE86925.1, ADE87113.1, ADE87114.1 -> Mixed, incl. Lipopolysaccharide biosynthesis, and Membrane organization
kdsD, ADE83882.1, kdsB, lpxK, kdtA1, kdtA2, kdtA3, lpxC, comL, ADE85190.1, yaeT, lpxA, ADE85381.1, lpxB, lpxD, ADE85652.1, ADE85878.1, ADE86033.1, exbB, exbD1, tonB, ksgA, pdxA, surA, lptD, ADE86423.1, ADE86424.1, kdsA, tilS, cpoB, pal, tolB, tolA, exbD2, tolQ, ybgC, ADE86925.1 -> Mixed, incl. Lipopolysaccharide biosynthesis, and Membrane assembly
kdsD, ADE83882.1, kdsB, lpxK, kdtA1, kdtA2, kdtA3, lpxC, lpxA, ADE85381.1, lpxB, lpxD, ADE85878.1, ksgA, pdxA, surA, lptD, ADE86423.1, ADE86424.1, kdsA -> Lipopolysaccharide biosynthesis, and Permease LptG/LptF-related
kdsD, kdsB, lpxK, kdtA1, kdtA2, kdtA3, lpxC, lpxA, ADE85381.1, lpxB, lpxD, ADE85878.1, kdsA -> Lipopolysaccharide biosynthesis
lpxK, kdtA1, kdtA2, kdtA3, ADE85878.1 -> Kdo transferase activity, and Phosphate acyltransferases
lpxC, lpxA, ADE85381.1, lpxB, lpxD -> Lipid A biosynthesis
ADE83882.1, ksgA, pdxA, surA, lptD, ADE86423.1, ADE86424.1 -> Mixed, incl. Permease LptG/LptF-related, and Gram-negative-bacterium-type cell outer membrane assembly
ADE85190.1, exbB, exbD1, tonB, tilS, cpoB, pal, tolB, tolA, exbD2, tolQ, ybgC, ADE86925.1 -> Mixed, incl. Energy transducer activity, and Biopolymer transport protein ExbD/TolR
tilS, cpoB, pal, tolB, tolA, exbD2, tolQ -> Mixed, incl. Periplasm, and PP-loop family
mipZ, ADE84243.1, ADE84244.1, ADE85317.1, ADE85318.1, ADE86211.1, ADE86212.1, ADE86336.1, ADE86886.1, ADE86887.1, ADE87113.1, ADE87114.1 -> Mixed, incl. Phospholipid transport, and Enolase C-terminal domain-like
ADE85317.1, ADE85318.1, ADE86336.1, ADE87113.1, ADE87114.1 -> Phospholipid transport
ADE83875.1, fhuE, rnd1, ADE83880.1, ADE83881.1, hpf, ptsN, ptsP, ADE84809.1, fes, ADE86559.1, ptsO, ADE86561.1, ADE86562.1, hprK, chvG, chvI, ADE87049.1, ADE87050.1, hemS -> Mixed, incl. Import across plasma membrane, and Putative esterase
ptsP, ADE84809.1, ADE86559.1, ptsO, ADE86561.1, ADE86562.1, hprK, chvG, chvI, ADE87049.1, ADE87050.1, hemS -> Mixed, incl. Import across plasma membrane, and Haem utilisation ChuX/HutX
ADE86559.1, ptsO, ADE86561.1, ADE86562.1, hprK -> Import across plasma membrane, and Regulation of catabolic process
rnd1, ADE83880.1, ADE83881.1, hpf, ptsN -> Lipopolysaccharide transport, and PTS EIIA type-2 domain
ADE83776.1, ADE83777.1, ADE83778.1, ADE83898.1, ADE83899.1, lolD1, phoA, ADE83902.1, macB, macA, mdtB, ADE84198.1, ADE84379.1, acrA, acrB, ADE84382.1, ADE84383.1, ADE84384.1, sqr, ADE84939.1, ADE85196.1, ADE85197.1, ADE86183.1, ADE86184.1, lolE, lolD2, ADE86188.1, ADE86189.1, ADE86409.1, ADE86474.1, ADE86475.1, ADE86476.1, ADE86477.1, mdtE, mdtF, ADE86838.1, fccB, ADE87107.1, emrA, emrB -> Mixed, incl. HlyD family secretion protein, and Acriflavin resistance protein
ADE83776.1, ADE83777.1, ADE83778.1, macB, macA, mdtB, ADE84198.1, ADE84379.1, acrA, acrB, ADE84382.1, ADE84383.1, ADE84384.1, sqr, ADE84939.1, ADE85196.1, ADE85197.1, ADE86409.1, ADE86474.1, ADE86475.1, ADE86476.1, ADE86477.1, mdtE, mdtF, ADE86838.1, fccB, ADE87107.1, emrA, emrB -> Mixed, incl. HlyD family secretion protein, and Acriflavin resistance protein
ADE83776.1, ADE83777.1, ADE83778.1, macB, macA, mdtB, ADE84198.1, ADE84379.1, acrA, acrB, ADE84382.1, ADE84383.1, ADE84384.1, ADE86474.1, ADE86475.1, ADE86476.1, ADE86477.1, mdtE, mdtF, ADE86838.1, ADE87107.1, emrA, emrB -> Mixed, incl. HlyD family secretion protein, and Acriflavin resistance protein
macB, macA, mdtB, ADE84198.1, ADE84379.1, acrA, acrB, ADE86474.1, ADE86475.1, ADE86476.1, ADE86477.1, mdtE, mdtF, ADE86838.1, ADE87107.1, emrA, emrB -> Mixed, incl. RND efflux pump, membrane fusion protein, and Acriflavin resistance protein
macB, macA, mdtB, ADE84198.1, ADE84379.1, acrA, acrB, mdtE, mdtF, ADE86838.1 -> RND efflux pump, membrane fusion protein, and Acriflavin resistance protein
mdtB, ADE84198.1, mdtE, mdtF, ADE86838.1 -> MMPL family, and RND efflux pump, membrane fusion protein
ADE83776.1, ADE83777.1, ADE83778.1, ADE84382.1, ADE84383.1, ADE84384.1 -> ABC-2 family transporter protein, and HlyD family secretion protein
sqr, ADE84939.1, ADE85196.1, ADE85197.1, ADE86409.1, fccB -> Pyridine nucleotide-disulphide oxidoreductase, and Protein of unknown function (DUF2892)
atpB, atpE, atpX, atpF, ppaC, atpC, atpD, atpG, atpA, atpH -> ATP synthesis
ADE83898.1, ADE83899.1, lolD1, phoA, ADE83902.1, ADE86183.1, ADE86184.1, lolE, lolD2, ADE86188.1, ADE86189.1 -> Mixed, incl. Lipoprotein transport, and Alkaline-phosphatase-like, core domain superfamily
ADE86183.1, ADE86184.1, lolE, lolD2, ADE86188.1, ADE86189.1 -> Mixed, incl. Lipoprotein transport, and RNA polymerase sigma factor 54 interaction domain
atpC, atpD, atpG, atpA, atpH -> Proton-transporting ATP synthase complex, catalytic core F(1)
ADE83898.1, ADE83899.1, lolD1, phoA, ADE83902.1 -> Mixed, incl. Lipoprotein transport, and Alkaline-phosphatase-like, core domain superfamily
ADE84645.1, ADE84646.1, ADE84647.1, ADE84648.1, ADE84649.1 -> Mixed, incl. YebC-like, and Solute carrier family 13
galE, galU, ADE83932.1, ADE83937.1, rfbA, rfbD, ADE83940.1, rfbB, rfbC, ADE84072.1, ADE84841.1, ADE84842.1, lspL1, ADE84844.1, ADE84845.1, ADE84846.1, ugd, ADE85676.1, ADE85677.1, manB, xanB, gne, ADE85682.1, ADE85683.1, ADE85685.1, ADE85686.1, ADE85687.1, ADE85688.1, ADE85689.1, ADE85692.1, ADE85693.1, ADE85694.1, lspL2, wzc, wzb, wza, ADE85987.1, ADE86307.1, ADE86511.1, neuB, ADE86688.1, ADE86689.1, webC, ADE86692.1, ADE86693.1, ADE86694.1, ADE86695.1, etp, capD, ADE86948.1, ADE86949.1, ADE86970.1, ADE86971.1, ADE86972.1 -> Mixed, incl. O-Antigen nucleotide sugar biosynthesis, and Carbohydrate biosynthetic process
galE, galU, ADE83932.1, ADE83937.1, rfbA, rfbD, ADE83940.1, rfbB, rfbC, ADE84841.1, ADE84842.1, lspL1, ADE84844.1, ADE84845.1, ADE84846.1, ugd, ADE85676.1, ADE85677.1, manB, xanB, gne, ADE85682.1, ADE85683.1, ADE85685.1, ADE85686.1, ADE85687.1, ADE85688.1, ADE85689.1, ADE85692.1, ADE85693.1, ADE85694.1, lspL2, wzc, wzb, wza, etp, capD, ADE86948.1, ADE86949.1, ADE86970.1, ADE86971.1, ADE86972.1 -> O-Antigen nucleotide sugar biosynthesis, and Carbohydrate biosynthetic process
